Clusters of the STRING functional association network
Organism: Enterococcus avium

Peptidase M16 inactive domain, and CDP-alcohol phosphatidyltransferase: cinA, PgsA, OJG23413.1, OJG23415.1, OJG23416.1
Mixed, incl. Control of competence regulator ComK, YlbF/YmcA, and Cell cycle protein: OJG22417.1, OJG22418.1, OJG22420.1, OJG22421.1, OJG22422.1
Mixed, incl. Lysin motif, and L,D-transpeptidase catalytic domain: OJG22640.1, OJG13688.1, rlmH, OJG13696.1, OJG13697.1, OJG21791.1, OJG21679.1, ftsE, OJG24072.1, OJG21294.1, OJG21295.1, OJG21186.1, OJG21074.1, OJG20619.1, OJG20621.1, OJG20430.1, OJG23649.1, OJG23650.1, OJG23711.1, OJG17911.1, OJG17914.1, OJG17377.1, OJG17220.1, OJG14251.1, OJG14028.1, OJG22746.1, OJG13989.1
Mixed, incl. Lysin motif, and Porin activity: OJG22640.1, OJG13688.1, rlmH, OJG21679.1, ftsE, OJG24072.1, OJG21294.1, OJG21295.1, OJG21186.1, OJG21074.1, OJG20430.1, OJG23649.1, OJG23650.1, OJG23711.1, OJG17914.1, OJG17377.1, OJG17220.1, OJG14028.1, OJG22746.1, OJG13989.1
Mixed, incl. NlpC/P60 family, and Lysozyme activity: OJG22640.1, OJG21679.1, ftsE, OJG24072.1, OJG21294.1, OJG21295.1, OJG21186.1, OJG23649.1, OJG23650.1, OJG17914.1, OJG14028.1
Mixed, incl. NlpC/P60 family, and CHAP domain: OJG22640.1, ftsE, OJG24072.1, OJG21186.1, OJG17914.1, OJG14028.1
Porin activity, and Lysozyme subfamily 2: OJG21074.1, OJG20430.1, OJG23711.1, OJG17377.1, OJG13989.1
L,D-transpeptidase catalytic domain, and Serine dehydratase alpha chain: OJG21791.1, OJG20619.1, OJG20621.1, OJG17911.1, OJG14251.1
Mostly uncharacterized, incl. Chromosome partition, and DNA catabolic process: RecN, argR-2, OJG21047.1, OJG21048.1, xseB, xseA, nusB, OJG21053.1, OJG21055.1, OJG21056.1, OJG21057.1, OJG18661.1, OJG18662.1, OJG18663.1, OJG18664.1, OJG18665.1, der, cmk, OJG18669.1, OJG18671.1, OJG18672.1, OJG18673.1, OJG18674.1, scpB, scpA, OJG18677.1, xerD, OJG18679.1, OJG18680.1, OJG18681.1
Mixed, incl. Chromosome partition, and TPR repeat: OJG18661.1, OJG18662.1, OJG18663.1, OJG18664.1, OJG18665.1, der, cmk, OJG18669.1, OJG18671.1, OJG18672.1, OJG18673.1, OJG18674.1, scpB, scpA, OJG18677.1, xerD, OJG18679.1, OJG18680.1, OJG18681.1
Mixed, incl. DNA condensation, and AAA domain: OJG18665.1, der, cmk, OJG18669.1, OJG18671.1, OJG18672.1
Chromosome partition, and rRNA pseudouridine synthesis: OJG18674.1, scpB, scpA, OJG18677.1, xerD
Mixed, incl. DNA catabolic process, and Host cell: RecN, argR-2, OJG21047.1, OJG21048.1, xseB, xseA, nusB, OJG21053.1, OJG21055.1, OJG21056.1, OJG21057.1
Mixed, incl. DNA catabolic process, and Host cell: RecN, argR-2, OJG21047.1, OJG21048.1, xseB, xseA
Mostly uncharacterized, incl. Lipid-binding, and One carbon pool by folate: OJG21395.1, OJG21396.1, recG, OJG20965.1, OJG20966.1, thyA, rnhB, YlqF, OJG18646.1, LepB-5, OJG18648.1, OJG18649.1, OJG18650.1, OJG18651.1, OJG18652.1, OJG18653.1, OJG18654.1, OJG18655.1, OJG18656.1, OJG18657.1, cca, OJG18659.1, OJG18660.1, OJG16894.1, OJG22914.1, OJG22915.1
Mostly uncharacterized, incl. One carbon pool by folate, and RNA repair: OJG21395.1, OJG21396.1, thyA, rnhB, YlqF, OJG18646.1, LepB-5, OJG18648.1, OJG18649.1, OJG18650.1, OJG18651.1, OJG18652.1, OJG18653.1, OJG18654.1, OJG18655.1, OJG18656.1, OJG18657.1, cca, OJG18659.1, OJG18660.1
Mixed, incl. One carbon pool by folate, and Ribonuclease HII: OJG21395.1, OJG21396.1, thyA, rnhB, YlqF, OJG18646.1, LepB-5, OJG18648.1, OJG18649.1, OJG18650.1, OJG18651.1, OJG18652.1, OJG18653.1, OJG18654.1
Mixed, incl. GDSL-like Lipase/Acylhydrolase family, and Domain present in PSD-95, Dlg, and ZO-1/2.: LepB-5, OJG18648.1, OJG18649.1, OJG18650.1, OJG18651.1, OJG18652.1
Mixed, incl. dTTP metabolic process, and Glycine biosynthetic process: OJG21395.1, OJG21396.1, thyA, OJG18653.1, OJG18654.1
Mixed, incl. RNA repair, and Thioesterase superfamily: OJG18656.1, OJG18657.1, cca, OJG18659.1, OJG18660.1
Mixed, incl. Lipid-binding, and This domain is the predicted phosphatase domain of the dihydroxyacetone kinase family.: recG, OJG20965.1, OJG20966.1, OJG16894.1, OJG22914.1, OJG22915.1
Riboflavin metabolic process, and Nitroreductase family: OJG24453.1, OJG22247.1, OJG22002.1, RibF, OJG21301.1, OJG21238.1, ftsY, OJG20957.1, smc, OJG20960.1, OJG20961.1, OJG20765.1, OJG23914.1, RibD, OJG23931.1, ribA, ribH, OJG20405.1, OJG23607.1, OJG17287.1, OJG17017.1, TsaE, ung, OJG17026.1, OJG17027.1, OJG15181.1, OJG22847.1, OJG22738.1
Riboflavin metabolic process, and Nitroreductase family: OJG24453.1, OJG22247.1, OJG22002.1, RibF, OJG21301.1, OJG21238.1, ftsY, OJG20957.1, smc, OJG20960.1, OJG20961.1, OJG20765.1, OJG23914.1, RibD, OJG23931.1, ribA, ribH, OJG20405.1, OJG23607.1, OJG17287.1, OJG15181.1, OJG22847.1, OJG22738.1
Riboflavin metabolic process: OJG24453.1, OJG22247.1, OJG22002.1, RibF, OJG21301.1, OJG21238.1, OJG20765.1, OJG23914.1, RibD, OJG23931.1, ribA, ribH, OJG20405.1, OJG23607.1, OJG17287.1, OJG15181.1, OJG22847.1, OJG22738.1
Riboflavin metabolism: RibD, OJG23931.1, ribA, ribH, OJG23607.1, OJG15181.1
Sucrose-6F-phosphate phosphohydrolase, and Haloacid dehalogenase-like hydrolase: OJG22002.1, OJG21301.1, OJG23914.1, OJG22847.1, OJG22738.1
Mixed, incl. Receptor, and Sister chromatid cohesion: ftsY, OJG20957.1, smc, OJG20960.1, OJG20961.1
Mixed, incl. Lipid transport, and UreE urease accessory protein, C-terminal domain: OJG17017.1, TsaE, ung, OJG17026.1, OJG17027.1
Peptidase family U32, and Clp amino terminal domain, pathogenicity island component: OJG17168.1, OJG17169.1, OJG17170.1, OJG17171.1, OJG17172.1
Mixed, incl. Horizontal gene transfer, and ArsC family: OJG22426.1, OJG22428.1, OJG22462.1, OJG22304.1, prsA, OJG22306.1, OJG22307.1, OJG22308.1, OJG22309.1, Dat, OJG22311.1, trmB, OJG22313.1, OJG22314.1, OJG22315.1, OJG22316.1, OJG22317.1, OJG22318.1, OJG22319.1, OJG22320.1, spxA, mecA, dacA, OJG21670.1, OJG21607.1, OJG21608.1, OJG21609.1, OJG24065.1, OJG24066.1, OJG24110.1, OJG21228.1, OJG23837.1, gpsB, OJG19096.1, recU, OJG23651.1, OJG17217.1, OJG17221.1, OJG17062.1, OJG16890.1, def-2, OJG15404.1, OJG15406.1, rpoE, OJG14875.1, MgtE, OJG14877.1, nadK, OJG14879.1, OJG14880.1, OJG14881.1, PepF, OJG14885.1, OJG14164.1, OJG14165.1, OJG14166.1, OJG14167.1, OJG14168.1, DprA
Mixed, incl. Horizontal gene transfer, and ArsC family: OJG22426.1, OJG22428.1, OJG22462.1, OJG22304.1, prsA, OJG22306.1, OJG22307.1, OJG22308.1, OJG22309.1, Dat, OJG22311.1, trmB, OJG22313.1, OJG22314.1, OJG22315.1, OJG22316.1, OJG22317.1, OJG22318.1, OJG22319.1, OJG22320.1, spxA, mecA, dacA, OJG21670.1, OJG24065.1, OJG24066.1, OJG24110.1, OJG21228.1, OJG23837.1, gpsB, OJG19096.1, recU, OJG23651.1, OJG17217.1, OJG17221.1, OJG17062.1, OJG16890.1, def-2, OJG15404.1, OJG15406.1, rpoE, OJG14875.1, MgtE, OJG14877.1, nadK, OJG14879.1, OJG14880.1, OJG14881.1, PepF, OJG14885.1, DprA
Mixed, incl. ArsC family, and Establishment of competence for transformation: OJG22462.1, OJG22320.1, spxA, mecA, dacA, OJG21670.1, OJG24110.1, OJG21228.1, OJG23837.1, gpsB, OJG19096.1, recU, OJG23651.1, OJG17217.1, OJG17221.1, OJG17062.1, OJG16890.1, def-2, OJG15404.1, OJG15406.1, rpoE, OJG14875.1, MgtE, OJG14877.1, nadK, OJG14879.1, OJG14880.1, OJG14881.1, PepF, OJG14885.1
Mixed, incl. ArsC family, and Establishment of competence for transformation: OJG22462.1, OJG22320.1, spxA, mecA, OJG24110.1, OJG21228.1, OJG23837.1, gpsB, OJG19096.1, recU, OJG23651.1, OJG17217.1, OJG17221.1, OJG17062.1, def-2, OJG15404.1, OJG15406.1, rpoE, OJG14880.1, OJG14881.1, PepF, OJG14885.1
Mixed, incl. ArsC family, and Sulfatase: OJG22462.1, OJG22320.1, OJG24110.1, OJG21228.1, OJG23837.1, gpsB, OJG19096.1, recU, OJG23651.1, OJG17217.1, OJG17221.1, OJG17062.1, def-2, OJG14880.1, OJG14881.1
Sulfatase, and N-6 DNA Methylase: OJG22462.1, OJG22320.1, OJG23837.1, OJG17221.1, OJG17062.1
Mixed, incl. ArsC family, and Peptide deformylase activity: OJG24110.1, OJG21228.1, OJG23651.1, OJG17217.1, def-2, OJG14880.1, OJG14881.1
Mixed, incl. NAD metabolic process, and Region found in RelA / SpoT proteins: OJG14875.1, MgtE, OJG14877.1, nadK, OJG14879.1
Mixed, incl. Horizontal gene transfer, and YtxH-like protein: OJG22426.1, OJG22428.1, OJG22304.1, prsA, OJG22306.1, OJG22307.1, OJG22308.1, OJG22309.1, Dat, OJG22311.1, trmB, OJG22313.1, OJG22314.1, OJG22315.1, OJG22316.1, OJG22317.1, OJG22318.1, OJG22319.1, OJG24065.1, OJG24066.1, DprA
Horizontal gene transfer, and Double-strand break repair: OJG22426.1, OJG22428.1, OJG22313.1, OJG22314.1, OJG22315.1, OJG22316.1, OJG22317.1, OJG22318.1, OJG22319.1, OJG24065.1, OJG24066.1, DprA
Establishment of competence for transformation: OJG22426.1, OJG22428.1, OJG22313.1, OJG22314.1, OJG22315.1, OJG22318.1
